Vamp5
Organism: Mus musculus (translated from human by orthology)
Identifier: Q9Z2P8
Protein name: Vesicle-associated membrane protein 5

Regulation collected from pathway and interaction resources:
- Ar (Androgen receptor) regulates transcription of Vamp5 [HTRIdb; PMID 20610535]
- Hif1a (Hypoxia-inducible factor 1-alpha) regulates transcription of Vamp5 [HTRIdb; PMID 19828020]
- Binding partners, no direction known: Ergic3 [HINT, HuRI, IntAct; PMID 33961781, 36949045, 32296183]; Gpx8 [HINT, HuRI; PMID 30833792]; Snap29 [HINT, HuRI, IntAct; PMID 30833792, 33961781, 25416956, 32296183]; Stx16 [HINT, HuRI, IntAct; PMID 30833792, 33961781, 25416956]; Stx4 [HINT, HuRI, IntAct; PMID 30833792, 33961781, 25416956, 32296183]; Stx5 [HINT, HuRI, IntAct; PMID 30833792, 33961781, 32296183]; Stx8 [HINT, HuRI, IntAct; PMID 30833792, 33961781, 32296183]